Coenzyme metabolism > molybdenum cofactor biosynthesis > modification > molybdopterin sulfurase (ABA3)
Selaginella moellendorffii, MapMan bin assignment (PLAZA 5.0)

Identifier: 7.1.4.1
Parent bin: Coenzyme metabolism > molybdenum cofactor biosynthesis > modification

Genes assigned to this bin (1):
- SMO144G0105
